Protein lipoylation via endogenous pathway in Cryobacterium lactosi

Class: Protein modification. Proteins placed by automatic annotation (unreviewed entries).

Sub-pathway: protein N(6)-(lipoyl)lysine from octanoyl-[acyl-carrier-protein]
Step 1 of 2: lipoyl(octanoyl) transferase (EC 2.3.1.181). Genes: lipB (E3T61_08715, A0A4V3IXP1)
  octanoyl-[ACP] + L-lysyl-[protein] = N(6)-octanoyl-L-lysyl-[protein] + holo-[ACP] + H(+) [RHEA:17665]
Step 2 of 2: lipoyl synthase (EC 2.8.1.8). Genes: lipA (E3T61_08710, A0A4R9BVM6)
  [[Fe-S] cluster scaffold protein carrying a second [4Fe-4S](2+) cluster] + N(6)-octanoyl-L-lysyl-[protein] + 2 oxidized [2Fe-2S]-[ferredoxin] + 2 S-adenosyl-L-methionine + 4 H(+) = [[Fe-S] cluster scaffold protein] + N(6)-[(R)-dihydrolipoyl]-L-lysyl-[protein] + 4 Fe(3+) + 2 hydrogen sulfide + 2 5'-deoxyadenosine + 2 L-methionine + 2 reduced [2Fe-2S]-[ferredoxin] [RHEA:16585]
